Organism: Rattus norvegicus (translated from human by orthology)

Regulation collected from pathway and interaction resources:
1. Myc (Myc proto-oncogene protein) inhibits [this gene product] [SPIKE; PMID 17093053]
2. Signalling regulators without a cited paper, each acts on [this gene product]: Mapk1 [iPTMnet]
3. A0A0G2JSI8 induces transcription of [this gene product] [ExTRI, HTRIdb; PMID 21244239, 20610535]
4. Foxp3 induces transcription of [this gene product] [ExTRI, HTRIdb; PMID 17360565, 20554955]
5. Binding partners, no direction known: [this gene product] [HINT, IntAct; PMID 28319083, 28346405, 28346407, 28939839, 30644846, 31487175, 37969138]

Target: Oga
Identifier: A0A0H2UI10